Organism: Phytophthora kernoviae. Proteins placed by automatic annotation (unreviewed entries).

Member: deoxyhypusine monooxygenase (EC 1.14.99.29). Genes: BBO99_00005695 (A0A3R7J587)
  [eIF5A protein]-deoxyhypusine + AH2 + O2 = [eIF5A protein]-hypusine + A + H2O [RHEA:14101]

Pathway: eIF5A hypusination (protein modification) in Phytophthora kernoviae.
